# External stimuli response > pathogen > pattern-triggered immunity (PTI) network > bacterial elicitor response > FLS2-BAK1 flagellin receptor complex > flagellin receptor protein kinase component (FLS2)

Organism: Erigeron canadensis
Source: MapMan bin assignment (PLAZA 5.0)

Genes assigned to this bin (2):
- ECA236G0378
- ECA236G1254

Identifier: 26.9.1.1.1.1
Parent bin: External stimuli response > pathogen > pattern-triggered immunity (PTI) network > bacterial elicitor response > FLS2-BAK1 flagellin receptor complex
